Organism: Pseudomonas palleroniana. Proteins placed by automatic annotation (unreviewed entries).

Member: anhydro-N-acetylmuramic acid kinase (EC 2.7.1.170). Genes: anmK (C9383_15530, A0A1H5LTX1)
  1,6-anhydro-N-acetyl-beta-muramate + ATP + H2O = N-acetyl-D-muramate 6-phosphate + ADP + H(+) [RHEA:24952]
Member: UDP-N-acetylmuramate L-alanyl-gamma-D-glutamyl-meso-2,6-diaminoheptanedioate ligase (EC 6.3.2.45). Genes: mpl (C9383_18520, A0A1H5AC51)
  UDP-N-acetyl-alpha-D-muramate + L-alanyl-gamma-D-glutamyl-meso-2,6-diaminopimelate + ATP = UDP-N-acetyl-alpha-D-muramoyl-L-alanyl-gamma-D-glutamyl-meso-2,6-diaminopimelate + ADP + phosphate + H(+) [RHEA:29563]
Other members. Genes: nagZ (C9383_02710, A0A1H5GJV3)

Pathway: peptidoglycan recycling (cell wall biogenesis) in Pseudomonas palleroniana.
